Fatty acid biosynthesis in Hoyosella altamirensis

Class: Lipid metabolism. Proteins placed by automatic annotation (unreviewed entries).

Member: beta-ketoacyl-[acyl-carrier-protein] synthase III (EC 2.3.1.180). Genes: fabH (FHU29_000949, A0A839RIM1)
  malonyl-[ACP] + acetyl-CoA + H(+) = 3-oxobutanoyl-[ACP] + CO2 + CoA [RHEA:12080]
Other members. Genes: acpP (FHU29_003437, A0A839RRX7)
